L-citrulline biosynthesis

Organism: Salvia miltiorrhiza Bunge
Source: RedsageCyc enzyme list, placed on PMN pathways by enzyme name (computationally predicted pathway/genome database)

Identifier: CITRULBIO-PWY
Pathway class: L-citrulline Biosynthesis
Linked pathways: L-proline -> L-proline biosynthesis I; L-glutamine -> L-glutamine biosynthesis I
Evidence in the reference record: computational

Summary (from the reference record of this pathway):
General Information: L-citrulline is a non-standard amino acid that is not normally incorporated into proteins during protein synthesis. The name citrulline was coined in 1930 from Citrullus lanatus var lanatus, the Latin name of the watermelon, from which it was first isolated. Citrulline might be an import metabolite involved in the shuttling of nitrogen between the mitochondrion and chloroplast. The existence of an ornithine-citrulline shuttle has been speculated. This shuttle would allow the safe transport of the toxic metabolite ammonia in the form of amino acids. The ornithine-citrulline shuttle also provides a means for the transport of carbon dioxide from mitochondria to plastids [PMID 16143558]. L-ornithine is an important precursor in the biosynthesis of polyamines. Note on the pathway's relevance in Arabidopsis: To the best of our knowledge, the pathway presented here has not been confirmed although all the steps of which it is composed have enzymes associated to them (experimentally demonstrated or not). For this reason, we have kept this pathway in the database until further evidence proves or disprove its existence. In plants, the conversion of L-glutamate to L-glutamate-5-semialdehyde is catalyzed by a bifunctional enzyme, δ1-pyrroline-5-carboxylate synthetase, that has both γ-glutamyl kinase and γ-glutamyl phosphate reductase activities [PMID 9223347].

Steps:
1. L-glutamine + H2O => L-glutamate + ammonia + H+ (EC 3.5.1.38, 3.5.1.2; GLUTAMIN-RXN)
   enzyme: glutaminase, encoded by SMIL_00001403, SMIL_00029253, SMIL_00024310, SMIL_00003777, SMIL_00017033, SMIL_00013704, SMIL_00016639, SMIL_00022805, SMIL_00001498, SMIL_00028702, SMIL_00002350, SMIL_00025683, SMIL_00012976, SMIL_00012977, SMIL_00012978, SMIL_00014697, SMIL_00015778, SMIL_00010739, SMIL_00010740, SMIL_00014144, SMIL_00002167, SMIL_00002168, SMIL_00023948, SMIL_00011073
2. L-glutamate + ATP => γ-L-glutamyl 5-phosphate + ADP (EC 2.7.2.11; GLUTKIN-RXN)
   enzyme: glutamate 5-kinase, encoded by SMIL_00003276
3. γ-L-glutamyl 5-phosphate + NADPH + H+ => L-glutamate 5-semialdehyde + phosphate + NADP+ (EC 1.2.1.41; GLUTSEMIALDEHYDROG-RXN)
   enzyme: glutamate-5-semialdehyde dehydrogenase, encoded by SMIL_00003276
4. an electron-transfer quinone + L-proline [in] => an electron-transfer quinol + H+ [in] + (S)-1-pyrroline-5-carboxylate [in] (EC 1.5.5.2; RXN-14903; location: inner membrane (sensu Gram-negative Bacteria))
   enzyme: proline dehydrogenase, encoded by SMIL_00001516, SMIL_00005406
5. H+ + H2O + (S)-1-pyrroline-5-carboxylate <=> L-glutamate 5-semialdehyde (SPONTPRO-RXN; spontaneous)
6. L-glutamate + L-glutamate 5-semialdehyde => L-ornithine + 2-oxoglutarate (EC 2.6.1.13; ORNITHINE-GLU-AMINOTRANSFERASE-RXN)
   enzyme: ornithine aminotransferase, encoded by SMIL_00017659
   follows step 3
7. H2O + L-arginine => urea + L-ornithine (EC 3.5.3.1; ARGINASE-RXN)
   enzyme: arginase, encoded by SMIL_00011389
8. L-ornithine + carbamoyl phosphate <=> H+ + L-citrulline + phosphate (EC 2.1.3.3; ORNCARBAMTRANSFER-RXN)
   enzyme: ornithine carbamoyltransferase, encoded by SMIL_00008342, SMIL_00018980
   follows step 6

Genes (31): SMIL_00001403, SMIL_00029253, SMIL_00024310, SMIL_00003777, SMIL_00017033, SMIL_00013704, SMIL_00016639, SMIL_00022805, SMIL_00001498, SMIL_00028702, SMIL_00002350, SMIL_00025683, SMIL_00012976, SMIL_00012977, SMIL_00012978, SMIL_00014697, SMIL_00015778, SMIL_00010739, SMIL_00010740, SMIL_00014144, SMIL_00002167, SMIL_00002168, SMIL_00023948, SMIL_00011073, SMIL_00003276, SMIL_00001516, SMIL_00005406, SMIL_00017659, SMIL_00011389, SMIL_00008342, SMIL_00018980
